Organism: Lotus japonicus
Source: MapMan bin assignment (PLAZA 5.0)

Component COG1 (1):
Lj5g0021899

Component COG2 (1):
Lj4g0012876

Component COG3 (1):
Lj4g0027638

Component COG4 (1):
Lj5g0026855

Component COG5 (1):
LjContig00049g0014840

Component COG6 (1):
Lj2g0027044

Component COG7 (1):
Lj3g0004511

Component COG8 (1):
Lj4g0027878

MapMan bin: Vesicle trafficking > Golgi-ER retrograde trafficking > vesicle tethering > COG tethering complex
Identifier: 22.2.3.1
Parent bin: Vesicle trafficking > Golgi-ER retrograde trafficking > vesicle tethering
Child terms with annotated genes: Vesicle trafficking > Golgi-ER retrograde trafficking > vesicle tethering > COG tethering complex > component COG1 (1); Vesicle trafficking > Golgi-ER retrograde trafficking > vesicle tethering > COG tethering complex > component COG2 (1); Vesicle trafficking > Golgi-ER retrograde trafficking > vesicle tethering > COG tethering complex > component COG3 (1); Vesicle trafficking > Golgi-ER retrograde trafficking > vesicle tethering > COG tethering complex > component COG4 (1); Vesicle trafficking > Golgi-ER retrograde trafficking > vesicle tethering > COG tethering complex > component COG5 (1); Vesicle trafficking > Golgi-ER retrograde trafficking > vesicle tethering > COG tethering complex > component COG6 (1); Vesicle trafficking > Golgi-ER retrograde trafficking > vesicle tethering > COG tethering complex > component COG7 (1); Vesicle trafficking > Golgi-ER retrograde trafficking > vesicle tethering > COG tethering complex > component COG8 (1)
